Organism: Streptomyces actuosus. Proteins placed by automatic annotation (unreviewed entries).

Other members. Genes: DMT42_03185 (A0A2U9NX30), hpnD (DMT42_32460, A0A2U9PBV8)

Pathway: phytoene biosynthesis (carotenoid biosynthesis) in Streptomyces actuosus.
